Gluconeogenesis in Lacrimispora celerecrescens

Class: Carbohydrate biosynthesis. Proteins placed by automatic annotation (unreviewed entries).

Member: fructose-bisphosphatase (EC 3.1.3.11). Genes: fbp (IO98_12025, A0A084JLM4)
  beta-D-fructose 1,6-bisphosphate + H2O = beta-D-fructose 6-phosphate + phosphate [RHEA:11064]
Member: glucose-6-phosphate isomerase (EC 5.3.1.9). Genes: pgi (IO98_14600, A0A084JKP5)
  alpha-D-glucose 6-phosphate = beta-D-fructose 6-phosphate [RHEA:11816]
Member: triose-phosphate isomerase (EC 5.3.1.1). Genes: IO98_21045 (A0A084JF02), tpiA (IO98_11280, A0A084JM88)
  D-glyceraldehyde 3-phosphate = dihydroxyacetone phosphate [RHEA:18585]
Member: phosphoenolpyruvate carboxykinase (ATP) (EC 4.1.1.49). Genes: IO98_17085 (A0A084JJM4)
  oxaloacetate + ATP = phosphoenolpyruvate + ADP + CO2 [RHEA:18617]
Member: L-serine ammonia-lyase (EC 4.3.1.17). Genes: IO98_22295 (A0A084JCP1), IO98_11345 (A0A084JMA1)
  L-serine = pyruvate + NH4(+) [RHEA:19169]
